A KEGG organism pathway
Organism: Teleopsis dalmanni (Malaysian stalk-eyed fly) (Eukaryotes > Animals > Insects > Diptera)
Genes are placed on KEGG's reference pathway by orthology. The organism may not use every step.

Interactions and regulation (reference wiring, genes placed by orthology):
aos/119668870 [AOS] inhibits Egfr/119674679 [EGFR].
Egfr/119674679 [EGFR] activates drk/119677631 [GRB2].
119671189 [RHO]/119672961 [RHO]/119679309 [RHO] acts indirectly on Egfr/119674679 [EGFR].
Sos binds drk/119677631 [GRB2].
Ras85D binds drk/119677631 [GRB2].
Ras85D activates 119667313 [BRAF] group (119667313 [BRAF], 119667735 [BRAF], 119669396 [BRAF], 119669399 [BRAF]).
119667313 [BRAF] group phosphorylates Dsor1.
Dsor1 phosphorylates rl.
rl phosphorylates pnt.
rl inhibits aop and Cf2.
pnt inhibits br.

Genes:
Egfr (119673883): epidermal growth factor receptor [K04361; EC 2.7.10.1]
119674679: epidermal growth factor receptor-like [K04361; EC 2.7.10.1]
119677631: growth factor receptor-bound protein 2-like [K04364]
drk (119680854): growth factor receptor-bound protein 2 [K04364]
Sos (119687196): protein son of sevenless [K03099]
Ras85D (119679683): ras-like protein 1 [K07827]
119667313: raf homolog serine/threonine-protein kinase Raf-like [K04365; EC 2.7.11.1]
119667735: raf homolog serine/threonine-protein kinase Raf-like [K04365; EC 2.7.11.1]
119669396: raf homolog serine/threonine-protein kinase Raf-like isoform X1 [K04365; EC 2.7.11.1]
119669399: raf homolog serine/threonine-protein kinase Raf-like isoform X1 [K04365; EC 2.7.11.1]
Dsor1 (119671905): dual specificity mitogen-activated protein kinase kinase dSOR1 isoform X1 [K04368; EC 2.7.12.2]
rl (119689210): mitogen-activated protein kinase ERK-A [K04371; EC 2.7.11.24]
aop (119687882): ets DNA-binding protein pokkuri isoform X1 [K03211]
Cf2 (119687847): chorion transcription factor Cf2 isoform X1 [K02215]
119671189: protein rhomboid-like [K23461; EC 3.4.21.105]
119672961: protein rhomboid-like [K23461; EC 3.4.21.105]
119679309: protein rhomboid-like [K23461; EC 3.4.21.105]
pnt (119679547): ETS-like protein pointed isoform X1 [K02678]
br (119670416): broad-complex core protein isoform X1 [K02174]
119668870: protein giant-lens-like [K02104]
aos (119669460): protein giant-lens [K02104]
N (119671867): LOW QUALITY PROTEIN: neurogenic locus Notch protein [K02599]
119671869: neurogenic locus Notch protein-like [K02599]
119671959: beta-1,4-mannosyltransferase egh [K02359; EC 2.4.1.-]
119679361: beta-1,3-galactosyltransferase brn-like [K02175; EC 2.4.1.62, 2.4.1.-]
119685098: beta-1,3-galactosyltransferase brn-like [K02175; EC 2.4.1.62, 2.4.1.-]
orb (119682163): cytoplasmic polyadenylation element-binding protein [K02602]
119661941: protein aubergine-like isoform X1 [K02156]
119663117: protein aubergine-like [K02156]
119663519: protein aubergine-like [K02156]
119663704: protein aubergine-like [K02156]
119666391: protein aubergine-like [K02156]
119666938: protein aubergine-like [K02156]
119669221: protein aubergine-like [K02156]
119670665: protein piwi-like [K02156]
119675734: protein aubergine-like [K02156]
119679540: protein aubergine-like isoform X1 [K02156]
119680078: protein aubergine-like isoform X1 [K02156]
piwi (119687720): protein piwi [K02156]
119687767: protein argonaute-3 [K02156]
119687817: protein aubergine-like isoform X1 [K02156]
119688483: protein argonaute-3-like [K02156]
119689624: protein aubergine-like isoform X1 [K02156]
119689747: protein aubergine-like isoform X1 [K02156]
119689800: protein aubergine-like [K02156]
sqd (119685462): RNA-binding protein squid isoform X1 [K03102]
119662479: CUGBP Elav-like family member 2 isoform X1 [K02177]
capu (119688906): protein cappuccino isoform X1 [K02184]
spir (119687424): protein spire isoform X1 [K02098]

Name of this pathway: Dorso-ventral axis formation - Teleopsis dalmanni (Malaysian stalk-eyed fly)
KEGG pathway tda04320
Class: Organismal Systems > Development and regeneration
